Aromatic amino acid biosynthesis in Pontivivens ytuae MT2928

Genome GCF_015679265.1 (Alphaproteobacteria); 17 of 23 orthologous groups present.

- AroG2, 3-deoxy-D-arabino-heptulosonate 7-phosphate (DAHP) synthase (COG3200; EC 2.5.1.54): I0K15_RS16470 (WP_196102574.1, 455 aa)
- AroB, 3-dehydroquinate synthetase (COG0337; EC 4.2.3.4): I0K15_RS19545 (WP_196103146.1, 371 aa)
- AroQ, 3-dehydroquinate dehydratase (COG0757; EC 4.2.1.10): I0K15_RS02335 (WP_196103851.1, 143 aa)
- AroE, Shikimate 5-dehydrogenase (COG0169; EC 1.1.1.25): I0K15_RS09270 (WP_196105153.1, 278 aa)
- AroK, Shikimate kinase (COG0703; EC 2.7.1.71): I0K15_RS19550 (WP_196103147.1, 183 aa)
- AroA, 5-enolpyruvylshikimate-3-phosphate synthase (COG0128; EC 2.5.1.19): I0K15_RS05720 (WP_230374386.1, 435 aa)
- AroC, Chorismate synthase (COG0082; EC 4.2.3.5): I0K15_RS08205 (WP_196104957.1, 366 aa)
- PheA, Chorismate mutase (COG1605; EC 5.4.99.5): I0K15_RS04280 (WP_196104179.1, 171 aa), I0K15_RS13895 (WP_196102105.1, 100 aa)
- PheA2, Prephenate dehydratase (COG0077; EC 4.2.1.51): I0K15_RS04890 (WP_196104286.1, 279 aa)
- TyrA, Prephenate dehydrogenase (COG0287; EC 1.3.1.12): I0K15_RS12575 (WP_196101856.1, 302 aa)
- TrpE, Anthranilate/para-aminobenzoate synthases component I (COG0147): I0K15_RS19630 (WP_196103163.1, 498 aa)
- PabA, Anthranilate/para-aminobenzoate synthase component II (glutamine amidotransferase) (COG0512): I0K15_RS19640 (WP_196103165.1, 194 aa)
- TrpD, Anthranilate phosphoribosyltransferase glycosyltransferase domain (COG0547; EC 2.4.2.18): I0K15_RS19645 (WP_196103166.1, 341 aa)
- TrpF, Phosphoribosylanthranilate isomerase (COG0135; EC 5.3.1.24): I0K15_RS05690 (WP_196104432.1, 223 aa)
- TrpC, Indole-3-glycerol phosphate synthase (COG0134; EC 4.1.1.48): I0K15_RS19750 (WP_196103185.1, 267 aa)
- TrpA, Tryptophan synthase alpha chain (COG0159; EC 4.2.1.20): I0K15_RS05665 (WP_196104427.1, 265 aa)
- TrpB, Tryptophan synthase beta chain (COG0133; EC 4.2.1.20): I0K15_RS05685 (WP_196104431.1, 406 aa)
Not found in this genome: AroGA (COG2876), AroG1 (COG0722), AroD (COG0710), AroK2 (COG1685), AroH (COG4401), TrpB2 (COG1350)
